Organism: Panicum miliaceum. Proteins placed by automatic annotation (unreviewed entries).

Member: trehalose-phosphatase (EC 3.1.3.12). Genes: C2845_PM10G07960 (A0A3L6PGU7), C2845_PM14G10940 (A0A3L6PQ25), C2845_PM12G22610 (A0A3L6QB98), C2845_PM12G27340 (A0A3L6QKB0), C2845_PM04G14140 (A0A3L6QKF7), C2845_PM04G28360 (A0A3L6QMG4), C2845_PM04G28350 (A0A3L6QPG1), C2845_PM04G24690 (A0A3L6QSH0), C2845_PM13G11960 (A0A3L6RJ47), C2845_PM11G31180 (A0A3L6RQW9), C2845_PM11G25510 (A0A3L6RTV2), C2845_PM09G08970 (A0A3L6RYW9), C2845_PM02G24570 (A0A3L6SD38), C2845_PM02G20570 (A0A3L6SF35), C2845_PM05G06800 (A0A3L6SVB4), C2845_PM05G21830 (A0A3L6T120), C2845_PM03G06950 (A0A3L6T8Q5), C2845_PM01G16790 (A0A3L6TNM2)
  alpha,alpha-trehalose 6-phosphate + H2O = alpha,alpha-trehalose + phosphate [RHEA:23420]

Pathway: trehalose biosynthesis (glycan biosynthesis) in Panicum miliaceum.
